# Cell cycle organisation > mitosis and meiosis > meiotic recombination > meiotic initiation > chromosome axis protein (ASY4)

Organism: Oryza sativa Kitaake
Source: MapMan bin assignment (PLAZA 5.0)

Genes assigned to this bin (2):
- OsKitaake03g406600
- OsKitaake07g092800

Identifier: 13.3.5.1.6
Parent bin: Cell cycle organisation > mitosis and meiosis > meiotic recombination > meiotic initiation
